# Efferocytosis - Pusillimonas sp. T7-7
KEGG pathway put04148
Organism: Pusillimonas sp. T7-7 (Prokaryotes > Bacteria > Betaproteobacteria > Pusillimonas)
The steps and any description are KEGG's general ones. This genome's genes are matched to them by orthology.
Only part of this genome's gene assignments is listed here.
Class: Cellular Processes > Transport and catabolism

[Genes]
  PT7_3107: ubiquinol-cytochrome c reductase iron-sulfur subunit [K00411; EC 7.1.1.8]
